Histidine metabolism in Mesonia phycicola DSM 21425
Subsystem of EMBL GEMs Mesonia phycicola DSM 21425, a genome-scale metabolic model of Mesonia phycicola DSM 21425. It holds 15 reactions and 14 genes.
The model file names no subsystems; reactions are grouped by the subsystem or pathway that their identifiers have in BiGG, VMH, KEGG or MetaCyc, so a group may be only a fragment of its pathway.

1. Allantoate amidinohydrolase  reversible (ALLTAHr), EC 3.5.3.4
   Allantoate + H2O <=> (-)-Ureidoglycolate + Urea  (cytosol)

2. Phosphoribosylpyrophosphate synthetase (PRPPS), EC 2.7.6.1
   ATP + Alpha-D-Ribose 5-phosphate <=> AMP + H+ + 5-Phospho-alpha-D-ribose 1-diphosphate  (cytosol)
   Genes: WP_073148189.1 or WP_073150317.1

3. ATP phosphoribosyltransferase (ATPPRT), EC 2.4.2.17
   ATP + 5-Phospho-alpha-D-ribose 1-diphosphate => Diphosphate + 1-(5-Phosphoribosyl)-ATP  (cytosol)
   Genes: WP_073149588.1

4. Phosphoribosyl-ATP pyrophosphatase (PRATPP), EC 3.6.1.31
   H2O + 1-(5-Phosphoribosyl)-ATP => H+ + Diphosphate + 1-(5-Phosphoribosyl)-AMP  (cytosol)
   Genes: WP_073149574.1 or WP_073149586.1

5. Phosphoribosyl-AMP cyclohydrolase (PRAMPC), EC 3.5.4.19
   H2O + 1-(5-Phosphoribosyl)-AMP => 1-(5-Phosphoribosyl)-5-[(5-phosphoribosylamino)methylideneamino]imidazole-4-carboxamide  (cytosol)
   Genes: WP_073149574.1 or WP_073149586.1

6. 1-(5-phosphoribosyl)-5-[(5-phosphoribosylamino)methylideneamino)imidazole-4-carboxamide isomerase (PRMICI), EC 5.3.1.16
   1-(5-Phosphoribosyl)-5-[(5-phosphoribosylamino)methylideneamino]imidazole-4-carboxamide <=> 5-[(5-phospho-1-deoxyribulos-1-ylamino)methylideneamino]-1-(5-phosphoribosyl)imidazole-4-carboxamide  (cytosol)
   Genes: WP_073149578.1

7. Imidazole-glycerol-3-phosphate synthase (IG3PS), EC 4.1.3.-
   L-Glutamine + 5-[(5-phospho-1-deoxyribulos-1-ylamino)methylideneamino]-1-(5-phosphoribosyl)imidazole-4-carboxamide => 5-Amino-1-(5-Phospho-D-ribosyl)imidazole-4-carboxamide + D-erythro-1-(Imidazol-4-yl)glycerol 3-phosphate + L-Glutamate + H+  (cytosol)
   Genes: WP_073149576.1

8. Imidazoleglycerol-phosphate dehydratase (IGPDH), EC 4.2.1.19
   D-erythro-1-(Imidazol-4-yl)glycerol 3-phosphate => H2O + 3-(Imidazol-4-yl)-2-oxopropyl phosphate  (cytosol)
   Genes: WP_073149582.1

9. Histidinol-phosphate transaminase (HSTPT), EC 2.6.1.9
   L-Glutamate + 3-(Imidazol-4-yl)-2-oxopropyl phosphate => 2-Oxoglutarate + L-Histidinol phosphate  (cytosol)
   Genes: WP_073149584.1

10. Histidinol-phosphatase (HISTP), EC 3.1.3.15
   H2O + L-Histidinol phosphate => L-Histidinol + Phosphate  (cytosol)
   Genes: WP_073149582.1

11. Histidinol dehydrogenase (HISTD), EC 1.1.1.23
   H2O + L-Histidinol + 2 NAD+ => 3 H+ + L-Histidine + 2 NADH  (cytosol)
   Genes: WP_073149586.1

12. Histidase r (HISDr), EC 4.3.1.3
   L-Histidine => Ammonium + Urocanate  (cytosol)
   Genes: WP_073148369.1

13. Urocanase (URCN), EC 4.2.1.49
   H2O + Urocanate => 4-Imidazolone-5-propanoate  (cytosol)
   Genes: WP_073152039.1

14. Imidazolonepropionase (IZPN), EC 3.5.2.7
   H2O + 4-Imidazolone-5-propanoate => H+ + N-Formimidoyl-L-glutamate  (cytosol)
   Genes: WP_073150053.1

15. Formimidoylglutamase (FGLU), EC 3.5.3.8
   H+ + H2O + N-Formimidoyl-L-glutamate => L-Glutamate + Formamide  (cytosol)
   Genes: WP_073150055.1 or WP_073150931.1